Alpha-ribazole biosynthesis in Komagataeibacter rhaeticus

Class: Nucleoside biosynthesis. Proteins placed by automatic annotation (unreviewed entries).

Sub-pathway: alpha-ribazole from 5,6-dimethylbenzimidazole
Step 1 of 2: nicotinate-nucleotide--dimethylbenzimidazole phosphoribosyltransferase (EC 2.4.2.21). Genes: cobT (GWK63_11570, A0A181CCU8)
  5,6-dimethylbenzimidazole + nicotinate beta-D-ribonucleotide = alpha-ribazole 5'-phosphate + nicotinate + H(+) [RHEA:11196]
